# C5-Branched dibasic acid metabolism - Subdoligranulum variabile
KEGG pathway svj00660
Organism: Subdoligranulum variabile (Prokaryotes > Bacteria > Clostridia > Subdoligranulum)
Projected from a reference pathway through KEGG orthologs, so not all of it need apply to this organism.
Class: Metabolism > Carbohydrate metabolism

Isoleucine biosynthesis, pyruvate => 2-oxobutanoate (module M00535, partly present)
Step 1: Pyruvate => (R)-2-Methylmalate. Reaction R07399. No gene is listed for this step.
Step 2: (R)-2-Methylmalate <=> 2-Methylmaleate. (R)-2-Methylmalate <=> 2-Methylmaleate + H2O (R03896, EC 4.2.1.35). Catalysed by 3-isopropylmalate/(R)-2-methylmalate dehydratase large subunit: leuC (NQ490_01420); 3-isopropylmalate/(R)-2-methylmalate dehydratase small subunit: leuD (NQ490_01415).
Step 3: 2-Methylmaleate <=> D-erythro-3-Methylmalate. 2-Methylmaleate + H2O <=> D-erythro-3-Methylmalate (R03898, EC 4.2.1.35). Catalysed by 3-isopropylmalate/(R)-2-methylmalate dehydratase large subunit: leuC; 3-isopropylmalate/(R)-2-methylmalate dehydratase small subunit: leuD.
Step 4: D-erythro-3-Methylmalate <=> 2-Oxobutanoate. 2-Oxobutanoate + CO2 + NADH + H+ <=> D-erythro-3-Methylmalate + NAD+ (R00994, EC 1.1.1.85). Catalysed by 3-isopropylmalate dehydrogenase: leuB (NQ490_01410).

Further reactions
- Pyruvate => (S)-2-Acetolactate. (S)-2-Acetolactate + CO2 <=> 2 Pyruvate (R00226, EC 2.2.1.6). Catalysed by acetolactate synthase I/II/III large subunit: ilvB (NQ490_10385); acetolactate synthase I/III small subunit: ilvN (NQ490_10390).
